GHR
Organism: Homo sapiens
Evidence: text mining, prediction, high-throughput screens or automatic expansion of pathway diagrams; not curated as such by hand
Identifier: P10912
Protein name: Growth hormone receptor

Text-mined or predicted regulation:
- STAT5A (Signal transducer and activator of transcription 5A) induces transcription of GHR [ExTRI, GEREDB; PMID 12488452, 15840840, 17412814]
- NR2F2 (COUP transcription factor 2) induces transcription of GHR [ExTRI; PMID 15171724, 15771728]
- GFI1 (Zinc finger protein Gfi-1) induces transcription of GHR [ExTRI; PMID 21238539]
- HNF4G (Hepatocyte nuclear factor 4-gamma) induces transcription of GHR [ExTRI; PMID 15171724]
- SP1 (Transcription factor Sp1) induces transcription of GHR [ExTRI; PMID 11390427]
- SP3 (Transcription factor Sp3) induces transcription of GHR [ExTRI; PMID 11390427]
- SPI1 (Transcription factor PU.1) induces transcription of GHR [ExTRI; PMID 10715538]
- SSRP1 (FACT complex subunit SSRP1) induces transcription of GHR [ExTRI; PMID 22166977]
- YBX1 (Y-box-binding protein 1) induces transcription of GHR [ExTRI; PMID 9733777]
- ZNF148 (Zinc finger protein 148) induces transcription of GHR [ExTRI; PMID 16621236]
- Transcription factors without a cited paper, each regulates transcription of GHR: ARNT, ATF3, CLOCK, ELF5, ESRRA, GATA2, GTF2B, NCOA3, NME2, ONECUT1, PAX8, PGR, POU2F1, POU4F2, SIX2, XBP1, ZNF143 [ReMap, DoRothEA confidence D]; CEBPA [ARACNe-GTEx, PAZAR, ReMap, DoRothEA confidence B]; CTCF, E2F1, E2F4, EGR1, MITF, RUNX1, STAT1, TAL1, TFAP2C [PAZAR, DoRothEA confidence D]; ESR1, FOXA1, GATA3 [PAZAR, ReMap, DoRothEA confidence B]; FOS, SOX10 [JASPAR, ReMap, DoRothEA confidence C]; HOXA9 [HOCOMOCO, JASPAR, ReMap, DoRothEA confidence C]; HOXB13, MEIS1 [HOCOMOCO, ReMap, DoRothEA confidence C]; SOX2 [HOCOMOCO, PAZAR, DoRothEA confidence C]
- Phosphorylation at Ser341 by GH1 [REACH; PMID 33312162]
- Phosphorylation at Tyr566 by IGF1R [KEA; PMID 17570479]